A KEGG organism pathway
Organism: Oceanisphaera avium (Prokaryotes > Bacteria > other Gammaproteobacteria > Oceanisphaera)
Derived from the reference map by orthology, which does not show that the pathway is active here.

## Genes
* CBP12_06080: 7-alpha-hydroxysteroid dehydrogenase [K00076; EC 1.1.1.159]

The pathway described above: Secondary bile acid biosynthesis - Oceanisphaera avium
KEGG pathway ocm00121
Class: Metabolism > Lipid metabolism
